# Selenocompound metabolism - Fragilariopsis cylindrus
KEGG pathway fcy00450
Organism: Fragilariopsis cylindrus (Eukaryotes > Protists > Stramenopiles > Diatoms)
Derived from the reference map by orthology, which does not show that the pathway is active here.
Only part of this genome's gene assignments is listed here.
Class: Metabolism > Metabolism of other amino acids

## Reactions
* L-Selenocysteine => L-Alanine + Hydrogen selenide. L-Selenocysteine + Reduced acceptor <=> Hydrogen selenide + L-Alanine + Acceptor (R03599, EC 4.4.1.16). Catalysed by cysteine desulfurase / selenocysteine lyase: FRACYDRAFT_180351.
* Selenate => Adenylyl selenate. ATP + Selenate <=> Diphosphate + Adenylyl selenate (R04929, EC 2.7.7.4). Catalysed by sulfate adenylyltransferase: FRACYDRAFT_269539; 3'-phosphoadenosine 5'-phosphosulfate synthase: FRACYDRAFT_178126.
* Se-Methyl-L-selenocysteine => Methaneselenol. Se-Methyl-L-selenocysteine + H2O <=> Pyruvate + Ammonia + Methaneselenol (R09366, EC 4.4.1.13). Catalysed by kynurenine---oxoglutarate transaminase / cysteine-S-conjugate beta-lyase / glutamine---phenylpyruvate transaminase: FRACYDRAFT_157973, FRACYDRAFT_195837.
* Se-Methyl-L-selenocysteine => Methylselenopyruvate. Se-Methyl-L-selenocysteine + 4-Methylthio-2-oxobutanoic acid <=> Methylselenopyruvate + L-Methionine (R09373, EC 2.6.1.-). Catalysed by kynurenine---oxoglutarate transaminase / cysteine-S-conjugate beta-lyase / glutamine---phenylpyruvate transaminase: FRACYDRAFT_157973, FRACYDRAFT_195837.
* L-Selenocysteine => L-Selenocystathionine. O-Phosphorylhomoserine + L-Selenocysteine <=> L-Selenocystathionine + Orthophosphate (R04944, EC 2.5.1.48). Catalysed by cystathionine gamma-synthase: FRACYDRAFT_276042.
* L-Selenocystathionine => Selenohomocysteine. L-Selenocystathionine + H2O <=> Selenohomocysteine + Ammonia + Pyruvate (R04941, EC 4.4.1.13). Catalysed by kynurenine---oxoglutarate transaminase / cysteine-S-conjugate beta-lyase / glutamine---phenylpyruvate transaminase: FRACYDRAFT_157973, FRACYDRAFT_195837.
* Selenohomocysteine => L-Selenomethionine. Selenohomocysteine + 5-Methyltetrahydropteroyltri-L-glutamate <=> L-Selenomethionine + Tetrahydropteroyltri-L-glutamate (R09365, EC 2.1.1.13, 2.1.1.14). Catalysed by 5-methyltetrahydrofolate--homocysteine methyltransferase: FRACYDRAFT_207237; 5-methyltetrahydropteroyltriglutamate--homocysteine methyltransferase: FRACYDRAFT_228154.
* L-Selenocysteine => L-Selenocystathionine. O-Succinyl-L-homoserine + L-Selenocysteine <=> L-Selenocystathionine + Succinate (R04946, EC 2.5.1.48). Catalysed by cystathionine gamma-synthase: FRACYDRAFT_276042.
* Selenite => Hydrogen selenide. Hydrogen selenide + 3 NADP+ + 3 H2O <=> Selenite + 3 NADPH + 5 H+ (R03596, EC 1.8.1.9). Catalysed by thioredoxin reductase (NADPH): TRXR_1 (FRACYDRAFT_275554).
* Methylselenic acid => Methaneselenol. 2 NADPH + 2 H+ + Methylselenic acid <=> 2 NADP+ + 2 H2O + Methaneselenol (R09372, EC 1.8.1.9). Catalysed by thioredoxin reductase (NADPH): TRXR_1.
